Organism: Bradyrhizobium nanningense. Proteins placed by automatic annotation (unreviewed entries).

Sub-pathway: CoA from (R)-pantothenate
Step 1 of 5: pantothenate kinase (EC 2.7.1.33). Genes: coaA (XH99_27875, A0A4Q0RWY9)
  (R)-pantothenate + ATP = (R)-4'-phosphopantothenate + ADP + H(+) [RHEA:16373]
Step 3 of 5: phosphopantothenoylcysteine decarboxylase (EC 4.1.1.36); phosphopantothenate--cysteine ligase (CTP) (EC 6.3.2.5). Genes: coaBC (XH99_28395, A0A4Q0RXA9)
  N-[(R)-4-phosphopantothenoyl]-L-cysteine + H(+) = (R)-4'-phosphopantetheine + CO2 [RHEA:16793]
  (R)-4'-phosphopantothenate + L-cysteine + CTP = N-[(R)-4-phosphopantothenoyl]-L-cysteine + CMP + diphosphate + H(+) [RHEA:19397]
Step 4 of 5: pantetheine-phosphate adenylyltransferase (EC 2.7.7.3). Genes: coaD (XH99_18965, A0A4V1L1Z5)
  (R)-4'-phosphopantetheine + ATP + H(+) = 3'-dephospho-CoA + diphosphate [RHEA:19801]
Step 5 of 5: dephospho-CoA kinase (EC 2.7.1.24). Genes: coaE (XH99_27790, A0A4Q0S0U5)
  3'-dephospho-CoA + ATP = ADP + CoA + H(+) [RHEA:18245]

Pathway: coenzyme A biosynthesis (cofactor biosynthesis) in Bradyrhizobium nanningense.
